Organism: Legionella parisiensis. Proteins placed by automatic annotation (unreviewed entries).

Member: cytochrome-c oxidase (EC 7.1.1.9). Genes: ctaD (lpari_01847, A0A1E5JRC4)
  4 Fe(II)-[cytochrome c] + O2 + 8 H(+)(in) = 4 Fe(III)-[cytochrome c] + 2 H2O + 4 H(+)(out) [RHEA:11436]

Pathway: oxidative phosphorylation (energy metabolism) in Legionella parisiensis.
